Organism: Avicennia marina
Source: MapMan bin assignment (PLAZA 5.0)

Genes assigned to this bin (1):
- MSTRG.2679

MapMan bin: RNA processing > pre-mRNA splicing > U12-type-intron-specific minor spliceosome > U11/U12 small nuclear ribonucleoprotein particle (snRNP) > protein factor (U11/U12-25K)
Identifier: 16.2.4.2.2
Parent bin: RNA processing > pre-mRNA splicing > U12-type-intron-specific minor spliceosome > U11/U12 small nuclear ribonucleoprotein particle (snRNP)
